Ligand: MYL9
Organism: Equus caballus

Receptors in cell-cell communication lists:
1. CD69: listed by ConnectomeDB2025; inferred from the human pair; PMID 28783682